Pathway: Protein export - Bartonella clarridgeiae
KEGG pathway bcd03060
Organism: Bartonella clarridgeiae (Prokaryotes > Bacteria > Alphaproteobacteria > Bartonella)
Projected from a reference pathway through KEGG orthologs, so not all of it need apply to this organism.
Class: Genetic Information Processing > Folding, sorting and degradation

The protein export is the active transport of proteins from the cytoplasm to the exterior of the cell, or to the periplasmic compartment in Gram-negative bacteria. The sec dependent pathway is the general protein export system that transports newly synthesized proteins into or across the cell membrane. The translocation channel is formed from a conserved trimeric membrane protein complex, called the Sec61/SecY complex. The twin-arginine translocation (Tat) pathway is another protein transport system that transports folded proteins in bacteria, archaea, and chloroplasts. Many Tat systems comprise three functionally different membrane proteins, TatA, TatB, and TatC, but TatA and TatE seem to have overlapping functions, with TatA having by far the more important role.

Genes:
secY (BARCL_0917): translocase SecY subunit precursor [K03076]
secE (BARCL_0900): preprotein translocase, SecE subunit [K03073]
secG (BARCL_0587): Preprotein translocase, SecG subunit [K03075]
secD (BARCL_0578): protein-export membrane protein [K12257]
BARCL_1027: conserved protein of unknown function [K03210]
yidC (BARCL_0265): translocase precursor subunit [K03217]
secA (BARCL_1068): translocase SecA subunit protein precursor [K03070; EC 7.4.2.8]
secB (BARCL_0114): protein-export protein SecB [K03071]
ffh (BARCL_1322): signal recognition particle protein [K03106; EC 3.6.5.4]
BARCL_misc_RNA_2: SRP_bact [K01983]
ftsY (BARCL_1387): cell division protein [K03110]
tatA (BARCL_1039): Sec-independent protein translocase protein tatA/E homolog [K03116]
BARCL_1038: conserved protein of unknown function [K03117]
tatC (BARCL_1037): sec-independent protein translocase component [K03118]
lepB (BARCL_0520): Signal peptidase I [K03100; EC 3.4.21.89]
lspA (BARCL_0010): Lipoprotein signal peptidase (Prolipoprotein signal peptidase) (Signal peptidase II) (SPase II) [K03101; EC 3.4.23.36]
